# Protein biosynthesis > ribosome biogenesis > rRNA biosynthesis > post-transcriptional rRNA modification > pseudouridylation

Organism: Marchantia polymorpha
Source: MapMan bin assignment (PLAZA 5.0)

Protein biosynthesis > ribosome biogenesis > rRNA biosynthesis > post-transcriptional rRNA modification > pseudouridylation > H/ACA small nucleolar ribonucleoprotein (snoRNP) rRNA pseudouridylation complex (4):
- Mapoly0138s0004
- Mapoly0081s0079
- Mapoly0108s0039
- Mapoly0086s0024

Protein biosynthesis > ribosome biogenesis > rRNA biosynthesis > post-transcriptional rRNA modification > pseudouridylation > rRNA pseudouridine synthase (RsuA) (1):
- Mapoly0002s0007

Identifier: 17.1.1.2.2
Parent bin: Protein biosynthesis > ribosome biogenesis > rRNA biosynthesis > post-transcriptional rRNA modification
Child terms with annotated genes: Protein biosynthesis > ribosome biogenesis > rRNA biosynthesis > post-transcriptional rRNA modification > pseudouridylation > H/ACA small nucleolar ribonucleoprotein (snoRNP) rRNA pseudouridylation complex (4); Protein biosynthesis > ribosome biogenesis > rRNA biosynthesis > post-transcriptional rRNA modification > pseudouridylation > rRNA pseudouridine synthase (RsuA) (1)
